Malonyl-CoA biosynthesis in Camelus dromedarius

Class: Lipid metabolism. Proteins placed by automatic annotation (unreviewed entries).

Sub-pathway: malonyl-CoA from acetyl-CoA
Step 1 of 1: acetyl-CoA carboxylase (EC 6.4.1.2). Genes: Cadr_000028134 (A0A5N4C9L4)
  hydrogencarbonate + acetyl-CoA + ATP = malonyl-CoA + ADP + phosphate + H(+) [RHEA:11308]
